Organism: Oryza longistaminata
Source: PlantRegMap
Method: promoter motif matches that lie in conserved elements or pass the FunTFBS conservation filter

Targets with a functional binding site (FunTFBS) (8):
KN538845.1_FG013, KN538845.1_FG018, KN539328.1_FG003, KN539465.1_FG005, KN539627.1_FG003, KN539683.1_FG004, KN539728.1_FG010, KN539824.1_FG002

Targets with a motif in a conserved element (53):
KN538684.1_FG113, KN538688.1_FG064, KN538695.1_FG100, KN538702.1_FG105, KN538721.1_FG055, KN538741.1_FG015, KN538750.1_FG055, KN538751.1_FG051, KN538751.1_FG056, KN538753.1_FG002, KN538766.1_FG050, KN538778.1_FG012, KN538800.1_FG002, KN538806.1_FG017, KN538833.1_FG015, KN538838.1_FG055, KN538853.1_FG008, KN538867.1_FG002, KN538897.1_FG017, KN538899.1_FG006, KN538912.1_FG016, KN538987.1_FG002, KN539007.1_FG012, KN539099.1_FG007, KN539147.1_FG010,
KN539153.1_FG010, KN539157.1_FG015, KN539171.1_FG007, KN539195.1_FG020, KN539217.1_FG012, KN539263.1_FG006, KN539410.1_FG010, KN539431.1_FG007, KN539431.1_FG008, KN539458.1_FG011, KN539463.1_FG008, KN539465.1_FG010, KN539504.1_FG009, KN539699.1_FG004, KN539763.1_FG006, KN539823.1_FG004, KN540058.1_FG006, KN540206.1_FG008, KN540349.1_FG005, KN540430.1_FG002, KN540596.1_FG003, KN540954.1_FG001, KN540959.1_FG001, KN541088.1_FG002, KN541131.1_FG005,
KN541190.1_FG003, KN542439.1_FG002, KN543106.1_FG001

Regulon: KN538723.1_FG065 targets
